# Biosynthesis of enediyne antibiotics - Aureliella helgolandensis
KEGG pathway ahel01059
Organism: Aureliella helgolandensis (Prokaryotes > Bacteria > Planctomycetota > Aureliella)
Projected from a reference pathway through KEGG orthologs, so not all of it need apply to this organism.
Class: Metabolism > Metabolism of terpenoids and polyketides

Enediyne natural products are potent antitumor antibiotics produced by a variety of Actinomycetes. Enediyne has a unique structure consisting of three building blocks: aromatic, sugar and enediyne core. The enediyne core contains two acetylenic groups conjugated to a double bond in a 9- or 10-membered ring, and it is synthesized by an iterative type I polyketide synthase and other tailoring proteins. The 10-membered enediyne such as calicheamicin also contains an allylic trisulfide group, which acts as a trigger for diradical formation. This diagram shows the biosynthesis of C-1027, maduropeptin, neocarzinostatin, kedarcidin and calicheamicin. Some aromatic moieties are synthesized via iterative type I polyketide synthases, and others are derived from chorismate and aromatic amino acids such as tyrosine and azatyrosine. Finally, the aromatic and sugar building blocks are attached to the enediyne core by acyltransferases, condensation enzymes and glucosyltransferases.

## Reactions
(S)-beta-Tyrosyl-[pcp] => (S)-3-Chloro-beta-tyrosyl-[pcp]. (S)-beta-Tyrosyl-[pcp] + FADH2 + Cl- + Oxygen + H+ <=> (S)-3-Chloro-beta-tyrosyl-[pcp] + FAD + 2 H2O (R11368, EC 1.14.19.-). Catalysed by flavin reductase: Q31a_25280.
(R)-2-Aza-beta-tyrosyl-[pcp] => (R)-2-Aza-3-chloro-beta-tyrosyl-[pcp]. (R)-2-Aza-beta-tyrosyl-[pcp] + FADH2 + Cl- + Oxygen + H+ <=> (R)-2-Aza-3-chloro-beta-tyrosyl-[pcp] + FAD + 2 H2O (R11393, EC 1.14.19.-). Catalysed by flavin reductase: Q31a_25280.

## Other genes on the map
Q31a_07060: FG-GAP repeat protein [K21162]
Q31a_07990: FG-GAP repeat protein [K21162]
Q31a_31530: FG-GAP repeat protein [K21162]
Q31a_33890: ASPIC and UnbV [K21162]
Q31a_37730: ASPIC and UnbV [K21162]
Q31a_37750: FG-GAP repeat protein [K21162]
Q31a_36960: FG-GAP repeat protein [K21162]
Q31a_36980: FG-GAP repeat protein [K21162]
Q31a_60780: ASPIC and UnbV [K21162]
Q31a_61600: ASPIC and UnbV [K21162]
Q31a_61540: FG-GAP repeat protein [K21162]
Q31a_61580: ASPIC and UnbV [K21162]
